S-adenosyl-L-methionine biosynthesis in Algorimicrobium echini

Class: Amino-acid biosynthesis. Proteins placed by automatic annotation (unreviewed entries).

Sub-pathway: S-adenosyl-L-methionine from L-methionine
Step 1 of 1: methionine adenosyltransferase (EC 2.5.1.6). Genes: metK (SAMN04487989_1011143, A0A1I4ZWP1)
  L-methionine + ATP + H2O = S-adenosyl-L-methionine + phosphate + diphosphate [RHEA:21080]
